# Polyamine metabolism > polyamine conjugation

Organism: Selaginella moellendorffii
Source: MapMan bin assignment (PLAZA 5.0)

Polyamine metabolism > polyamine conjugation > polyamine N-acetyltransferase (NATA) (1):
SMO116G0049

Identifier: 8.4
Parent bin: Polyamine metabolism
Child terms with annotated genes: Polyamine metabolism > polyamine conjugation > polyamine N-acetyltransferase (NATA) (1)
